A KEGG organism pathway
Organism: Rhodococcus coprophilus (Prokaryotes > Bacteria > Actinomycetota > Rhodococcus)
Projected from a reference pathway through KEGG orthologs, so not all of it need apply to this organism.

Reactions
* 3-Hydroxyanthranilate => Cinnavalininate. 2 3-Hydroxyanthranilate + 4 Oxygen <=> Cinnavalininate + 2 Superoxide + 2 Hydrogen peroxide + 2 H+ (R02670, EC 1.11.1.21, 1.11.1.6). Catalysed by catalase: cat (NCTC10994_02285), katE (NCTC10994_02569); catalase-peroxidase: katG2 (NCTC10994_04238).
* Indole-3-acetaldehyde => Indole-3-acetate. Indole-3-acetaldehyde + NAD+ + H2O <=> Indole-3-acetate + NADH + H+ (R02678, EC 1.2.1.3). Catalysed by aldehyde dehydrogenase (NAD+): NCTC10994_00953, NCTC10994_01244, NCTC10994_01892, gbsA (NCTC10994_03041), NCTC10994_03056, NCTC10994_03142.
* (Indol-3-yl)acetamide => Indole-3-acetate. (Indol-3-yl)acetamide + H2O <=> Indole-3-acetate + Ammonia (R03096, EC 3.5.1.4). Catalysed by amidase: nylA (NCTC10994_04052), gatA_6 (NCTC10994_04149).
* 3-Hydroxykynurenamine => 4,8-Dihydroxyquinoline. 3-Hydroxykynurenamine + Oxygen <=> 4,8-Dihydroxyquinoline + Ammonia + Hydrogen peroxide (R04907, EC 1.4.3.4). Catalysed by monoamine oxidase: puo (NCTC10994_00676).
* 2-Oxoadipate => Glutaryl-CoA. 2-Oxoadipate + CoA + NAD+ <=> Glutaryl-CoA + CO2 + NADH + H+ (R01933, EC 1.2.1.-). Catalysed by dihydrolipoyl dehydrogenase: lpd (NCTC10994_03481).
* Crotonoyl-CoA => (S)-3-Hydroxybutanoyl-CoA. (S)-3-Hydroxybutanoyl-CoA <=> Crotonoyl-CoA + H2O (R03026, EC 4.2.1.17). Catalysed by enoyl-CoA hydratase: echA8_3 (NCTC10994_01197), NCTC10994_03308, NCTC10994_04047; 3-hydroxyacyl-CoA dehydrogenase / enoyl-CoA hydratase / 3-hydroxybutyryl-CoA epimerase: fadJ_2 (NCTC10994_02331).
* (S)-3-Hydroxybutanoyl-CoA => Acetoacetyl-CoA. (S)-3-Hydroxybutanoyl-CoA + NAD+ <=> Acetoacetyl-CoA + NADH + H+ (R01975, EC 1.1.1.35). Catalysed by 3-hydroxyacyl-CoA dehydrogenase / enoyl-CoA hydratase / 3-hydroxybutyryl-CoA epimerase: fadJ_2.
* Acetoacetyl-CoA => Acetyl-CoA. 2 Acetyl-CoA <=> CoA + Acetoacetyl-CoA (R00238, EC 2.3.1.16, 2.3.1.9). Catalysed by acetyl-CoA C-acetyltransferase: NCTC10994_01150, thlA (NCTC10994_01241), NCTC10994_01637, NCTC10994_02068, paaJ_2 (NCTC10994_02103), fadA_3 (NCTC10994_02332), NCTC10994_02559, fadA_5 (NCTC10994_02561), catF (NCTC10994_02813), bktB (NCTC10994_02881), paaJ_4 (NCTC10994_02898), NCTC10994_03000, NCTC10994_03059, fadI (NCTC10994_03160).
* 5-Hydroxykynurenamine => 4,6-Dihydroxyquinoline. 5-Hydroxykynurenamine + H2O + Oxygen <=> 4,6-Dihydroxyquinoline + Ammonia + Hydrogen peroxide + H2O (R04908, EC 1.4.3.4). Catalysed by monoamine oxidase: puo.
* Serotonin => 5-Hydroxyindoleacetaldehyde. Serotonin + H2O + Oxygen <=> 5-Hydroxyindoleacetaldehyde + Ammonia + Hydrogen peroxide (R02908, EC 1.4.3.4). Catalysed by monoamine oxidase: puo.
* 5-Hydroxyindoleacetaldehyde => 5-Hydroxyindoleacetate. 5-Hydroxyindoleacetaldehyde + NAD+ + H2O <=> 5-Hydroxyindoleacetate + H+ + NADH (R04903, EC 1.2.1.3). Catalysed by aldehyde dehydrogenase (NAD+): NCTC10994_00953, NCTC10994_01244, NCTC10994_01892, gbsA, NCTC10994_03056, NCTC10994_03142.
* Tryptamine => Indole-3-acetaldehyde. Tryptamine + H2O + Oxygen <=> Indole-3-acetaldehyde + Ammonia + Hydrogen peroxide (R02173, EC 1.4.3.4). Catalysed by monoamine oxidase: puo.

Name of this pathway: Tryptophan metabolism - Rhodococcus coprophilus
KEGG pathway rcr00380
Class: Metabolism > Amino acid metabolism
